A KEGG organism pathway
Organism: Burkholderia glumae BGR1 (Prokaryotes > Bacteria > Betaproteobacteria > Burkholderia)
Projected from a reference pathway through KEGG orthologs, so not all of it need apply to this organism.

[Reaction sequence 1]
1) UDP => dUDP. dUDP + Thioredoxin disulfide + H2O <=> Thioredoxin + UDP (R02018, EC 1.17.4.1). Catalysed by ribonucleoside-diphosphate reductase alpha chain: bglu_1g04960; ribonucleoside-diphosphate reductase beta chain: bglu_1g04970, bglu_2g05290.
2) dUDP <=> dUTP. ATP + dUDP <=> ADP + dUTP (R02331, EC 2.7.4.6). Catalysed by nucleoside-diphosphate kinase: bglu_1g14470.
3) dUTP => dUMP. dUTP + H2O <=> dUMP + Diphosphate (R02100, EC 3.6.1.23). Catalysed by dUTP diphosphatase: bglu_1g28800.
4) dUMP => dTMP. dUMP + 5,10-Methylenetetrahydrofolate <=> Dihydrofolate + dTMP (R02101, EC 2.1.1.45). Catalysed by thymidylate synthase: bglu_1g09170, bglu_2g17520.
5) dTMP => dTDP. ATP + dTMP <=> ADP + dTDP (R02094, EC 2.7.4.9). Catalysed by dTMP kinase: bglu_1g13790.
6) dTDP <=> dTTP. ATP + dTDP <=> ADP + dTTP (R02093, EC 2.7.4.6). Catalysed by nucleoside-diphosphate kinase: bglu_1g14470.

[Reaction sequence 2]
1) UMP <=> UDP. ATP + UMP <=> ADP + UDP (R00158, EC 2.7.4.22). Catalysed by uridylate kinase: bglu_1g12740.
2) UDP <=> UTP. ATP + UDP <=> ADP + UTP (R00156, EC 2.7.4.6). Catalysed by nucleoside-diphosphate kinase: bglu_1g14470.
3) UTP => CTP. ATP + UTP + Ammonia <=> ADP + Orthophosphate + CTP (R00571, EC 6.3.4.2). Catalysed by CTP synthase: bglu_1g24530. Alternatively: ATP + UTP + L-Glutamine + H2O <=> ADP + Orthophosphate + CTP + L-Glutamate (R00573, EC 6.3.4.2). Catalysed by CTP synthase: bglu_1g24530.
4) CTP <=> CDP. ATP + CDP <=> ADP + CTP (R00570, EC 2.7.4.6). Catalysed by nucleoside-diphosphate kinase: bglu_1g14470.

[Reaction sequence 3]
1) ADP => dADP. dADP + Thioredoxin disulfide + H2O <=> Thioredoxin + ADP (R02017, EC 1.17.4.1). Catalysed by ribonucleoside-diphosphate reductase alpha chain: bglu_1g04960; ribonucleoside-diphosphate reductase beta chain: bglu_1g04970, bglu_2g05290.
2) dADP => dATP. ATP + dADP <=> ADP + dATP (R01137, EC 2.7.4.6). Catalysed by nucleoside-diphosphate kinase: bglu_1g14470.
3) New starting compound: GDP => dGDP. dGDP + Thioredoxin disulfide + H2O <=> GDP + Thioredoxin (R02019, EC 1.17.4.1). Catalysed by ribonucleoside-diphosphate reductase alpha chain: bglu_1g04960; ribonucleoside-diphosphate reductase beta chain: bglu_1g04970, bglu_2g05290.
4) dGDP => dGTP. ATP + dGDP <=> ADP + dGTP (R01857, EC 2.7.4.6). Catalysed by nucleoside-diphosphate kinase: bglu_1g14470.
5) New starting compound: CDP => dCDP. dCDP + Thioredoxin disulfide + H2O <=> Thioredoxin + CDP (R02024, EC 1.17.4.1). Catalysed by ribonucleoside-diphosphate reductase alpha chain: bglu_1g04960; ribonucleoside-diphosphate reductase beta chain: bglu_1g04970, bglu_2g05290.
6) dCDP <=> dCTP. ATP + dCDP <=> ADP + dCTP (R02326, EC 2.7.4.6). Catalysed by nucleoside-diphosphate kinase: bglu_1g14470.
7) New starting compound: UDP => dUDP. Reaction R02018 (bglu_1g04960, bglu_1g04970, bglu_2g05290), as in step 1 of reaction sequence 1.
8) dUDP <=> dUTP. Reaction R02331 (bglu_1g14470), as in step 2 of reaction sequence 1.

[Reaction sequence 4]
1) L-Glutamine => Carbamoyl phosphate. 2 ATP + L-Glutamine + HCO3- + H2O <=> 2 ADP + Orthophosphate + L-Glutamate + Carbamoyl phosphate (R00575, EC 6.3.5.5). Catalysed by carbamoyl-phosphate synthase large subunit: bglu_1g11370; carbamoyl-phosphate synthase small subunit: bglu_1g11350.
2) Carbamoyl phosphate => N-Carbamoyl-L-aspartate. Carbamoyl phosphate + L-Aspartate <=> Orthophosphate + N-Carbamoyl-L-aspartate (R01397, EC 2.1.3.2). Catalysed by aspartate carbamoyltransferase catalytic subunit: bglu_1g07220, bglu_2g14690.
3) N-Carbamoyl-L-aspartate <=> (S)-Dihydroorotate. (S)-Dihydroorotate + H2O <=> N-Carbamoyl-L-aspartate (R01993, EC 3.5.2.3). Catalysed by dihydroorotase: bglu_1g05640, bglu_1g07230.
4) (S)-Dihydroorotate <=> Orotate. (S)-Dihydroorotate + Quinone <=> Orotate + Hydroquinone (R01868, EC 1.3.5.2). Catalysed by dihydroorotate dehydrogenase: bglu_1g19540.
5) Orotate + 5-Phospho-alpha-D-ribose 1-diphosphate <=> Orotidine 5'-phosphate. Orotidine 5'-phosphate + Diphosphate <=> Orotate + 5-Phospho-alpha-D-ribose 1-diphosphate (R01870, EC 2.4.2.10). Catalysed by orotate phosphoribosyltransferase: bglu_1g02280.
6) Orotidine 5'-phosphate => UMP. Orotidine 5'-phosphate <=> UMP + CO2 (R00965, EC 4.1.1.23). Catalysed by orotidine-5'-phosphate decarboxylase: bglu_1g05250.

[Further reactions]
- Uracil => (Z)-3-Ureidoacrylate peracid. Uracil + Reduced FMN + Oxygen <=> (Z)-3-Ureidoacrylate peracid + FMN (R09936, EC 1.14.99.46). Catalysed by flavin reductase: bglu_2g19770.
- 3-Oxopropanoate => 3-Hydroxypropanoate. 3-Hydroxypropanoate + NADP+ <=> 3-Oxopropanoate + NADPH + H+ (R09289, EC 1.1.1.-). Catalysed by 3-hydroxypropanoate dehydrogenase: bglu_2g14440; 3-hydroxy acid dehydrogenase / malonic semialdehyde reductase: bglu_1g06760.
- Uracil => UMP. UMP + Diphosphate <=> Uracil + 5-Phospho-alpha-D-ribose 1-diphosphate (R00966, EC 2.4.2.9). Catalysed by uracil phosphoribosyltransferase: bglu_1g26340; pyrimidine operon attenuation protein / uracil phosphoribosyltransferase: bglu_1g07210.
- UMP => Uridine. UMP + H2O <=> Uridine + Orthophosphate (R00963, EC 3.1.3.5). Catalysed by 5'/3'-nucleotidase: bglu_1g14390.
- dUMP => dUDP. ATP + dUMP <=> ADP + dUDP (R02098, EC 2.7.4.9). Catalysed by dTMP kinase: bglu_1g13790.
- dUMP => Deoxyuridine. dUMP + H2O <=> Deoxyuridine + Orthophosphate (R02102, EC 3.1.3.5). Catalysed by 5'/3'-nucleotidase: bglu_1g14390.
- dTMP => Thymidine. dTMP + H2O <=> Thymidine + Orthophosphate (R01569, EC 3.1.3.5). Catalysed by 5'/3'-nucleotidase: bglu_1g14390.
- dTTP => dTMP. dTTP + H2O <=> dTMP + Diphosphate (R11323, EC 3.6.1.-). Catalysed by nucleoside triphosphate pyrophosphatase: bglu_1g26410.
- UTP => UMP. UTP + H2O <=> UMP + Diphosphate (R00662, EC 3.6.1.-). Catalysed by nucleoside triphosphate pyrophosphatase: bglu_1g26410.
- CTP => CMP. CTP + H2O <=> CMP + Diphosphate (R00515, EC 3.6.1.-). Catalysed by nucleoside triphosphate pyrophosphatase: bglu_1g26410.
- Cytosine => Uracil. Cytosine + H2O <=> Uracil + Ammonia (R00974, EC 3.5.4.1). Catalysed by cytosine/creatinine deaminase: bglu_2g12710.
- CMP => Cytidine. CMP + H2O <=> Cytidine + Orthophosphate (R00511, EC 3.1.3.5). Catalysed by 5'/3'-nucleotidase: bglu_1g14390.
- CMP <=> CDP. ATP + CMP <=> ADP + CDP (R00512, EC 2.7.4.25). Catalysed by CMP/dCMP kinase: bglu_1g08790.
- dCMP => Deoxycytidine. dCMP + H2O <=> Deoxycytidine + Orthophosphate (R01664, EC 3.1.3.5). Catalysed by 5'/3'-nucleotidase: bglu_1g14390.
- dCMP <=> dCDP. ATP + dCMP <=> ADP + dCDP (R01665, EC 2.7.4.25). Catalysed by CMP/dCMP kinase: bglu_1g08790.
- 2'-Deoxy-5-hydroxymethylcytidine-5'-diphosphate => 2'-Deoxy-5-hydroxymethylcytidine-5'-triphosphate. 2'-Deoxy-5-hydroxymethylcytidine-5'-diphosphate + ATP <=> 2'-Deoxy-5-hydroxymethylcytidine-5'-triphosphate + ADP (R00139, EC 2.7.4.6). Catalysed by nucleoside-diphosphate kinase: bglu_1g14470.
- Deoxycytidine => Deoxyuridine. Deoxycytidine + H2O <=> Deoxyuridine + Ammonia (R02485, EC 3.5.4.5). Catalysed by cytidine deaminase: bglu_2g17240.
- dCTP => dUTP. dCTP + H2O <=> dUTP + Ammonia (R02325, EC 3.5.4.13). Catalysed by dCTP deaminase: bglu_1g27990.
- Cytidine => Uridine. Cytidine + H2O <=> Uridine + Ammonia (R01878, EC 3.5.4.5). Catalysed by cytidine deaminase: bglu_2g17240.
- 5-Methylcytosine => Thymine. 5-Methylcytosine + H2O <=> Thymine + Ammonia (R01411, EC 3.5.4.1). Catalysed by cytosine/creatinine deaminase: bglu_2g12710.
- 3'-UMP => Uridine. 3'-UMP + H2O <=> Uridine + Orthophosphate (R01877, EC 3.1.3.6). Catalysed by 5'/3'-nucleotidase: bglu_1g14390.
- 3'-CMP => Cytidine. 3'-CMP + H2O <=> Cytidine + Orthophosphate (R02370, EC 3.1.3.6). Catalysed by 5'/3'-nucleotidase: bglu_1g14390.

This pathway is Pyrimidine metabolism - Burkholderia glumae BGR1.
KEGG pathway bgl00240
Class: Metabolism > Nucleotide metabolism

[Modules complete in this genome]
- Pyrimidine ribonucleotide biosynthesis, UMP => UDP/UTP,CDP/CTP (M00052)
- Deoxyribonucleotide biosynthesis, ADP/GDP/CDP/UDP => dATP/dGTP/dCTP/dUTP (M00053)
- Pyrimidine deoxyribonucleotide biosynthesis, UDP => dTTP (M00938)
